MapMan bin: Amino acid metabolism > biosynthesis > aspartate family > aspartate-derived amino acids > methionine > S-methylmethionine cycle > methionine S-methyltransferase
Species: Oryza sativa ssp. indica
Database: MapMan bin assignment (PLAZA 5.0)
Identifier: 4.1.2.2.6.3.2
Parent bin: Amino acid metabolism > biosynthesis > aspartate family > aspartate-derived amino acids > methionine > S-methylmethionine cycle

Genes assigned to this bin (1):
- OsR498G0509569600.01
